Organism: Psychrobacillus glaciei. Proteins placed by automatic annotation (unreviewed entries).

Sub-pathway: L-valine from pyruvate
Step 1 of 4: acetolactate synthase (EC 2.2.1.6). Genes: PB01_04830 (A0A5J6SK17), PB01_04835 (A0A5J6SKF8)
  2 pyruvate + H(+) = (2S)-2-acetolactate + CO2 [RHEA:25249]
Step 2 of 4: ketol-acid reductoisomerase (NADP(+)) (EC 1.1.1.86); ketol-acid reductoisomerase [NAD(P)(+)] (EC 1.1.1.383). Genes: ilvC (PB01_04840, A0A5J6SJX1)
  (2R)-2,3-dihydroxy-3-methylbutanoate + NADP(+) = (2S)-2-acetolactate + NADPH + H(+) [RHEA:22068]
  (2R,3R)-2,3-dihydroxy-3-methylpentanoate + NADP(+) = (S)-2-ethyl-2-hydroxy-3-oxobutanoate + NADPH + H(+) [RHEA:13493]
Step 3 of 4: dihydroxy-acid dehydratase (EC 4.2.1.9). Genes: ilvD (PB01_04825, A0A5J6SPX0)
  (2R,3R)-2,3-dihydroxy-3-methylpentanoate = (S)-3-methyl-2-oxopentanoate + H2O [RHEA:27694]
  (2R)-2,3-dihydroxy-3-methylbutanoate = 3-methyl-2-oxobutanoate + H2O [RHEA:24809]
Step 4 of 4: branched-chain-amino-acid transaminase (EC 2.6.1.42). Genes: ilvE (PB01_17120, A0A5J6SQY8)
  L-leucine + 2-oxoglutarate = 4-methyl-2-oxopentanoate + L-glutamate [RHEA:18321]
  L-isoleucine + 2-oxoglutarate = (S)-3-methyl-2-oxopentanoate + L-glutamate [RHEA:24801]
  L-valine + 2-oxoglutarate = 3-methyl-2-oxobutanoate + L-glutamate [RHEA:24813]
Step 4 of 4: branched-chain-amino-acid transaminase (EC 2.6.1.42). Genes: PB01_04480 (A0A5J6SL07)
  L-leucine + 2-oxoglutarate = 4-methyl-2-oxopentanoate + L-glutamate [RHEA:18321]
  L-valine + 2-oxoglutarate = 3-methyl-2-oxobutanoate + L-glutamate [RHEA:24813]
  L-isoleucine + 2-oxoglutarate = (S)-3-methyl-2-oxopentanoate + L-glutamate [RHEA:24801]

Pathway: L-valine biosynthesis (amino-acid biosynthesis) in Psychrobacillus glaciei.
